Arginine and proline metabolism in Desulfurella amilsii TR1
Subsystem of EMBL GEMs Desulfurella amilsii TR1, a genome-scale metabolic model of Desulfurella amilsii TR1. It holds 28 reactions and 23 genes.
The model file names no subsystems; reactions are grouped by the subsystem or pathway that their identifiers have in BiGG, VMH, KEGG or MetaCyc, so a group may be only a fragment of its pathway.

1. Adenosylmethionine decarboxylase (ADMDC), EC 4.1.1.50
   S-Adenosyl-L-methionine + H+ => S-Adenosylmethioninamine + CO2  (cytosol)
   Genes: WP_086032909.1

2. Spermidine synthase (SPMS), EC 2.5.1.16
   S-Adenosylmethioninamine + Putrescine => 5-Methylthioadenosine + H+ + Spermidine  (cytosol)
   Genes: WP_086032996.1

3. 5  methylthioadenosine phosphorylase (MTAP), EC 2.4.2.28
   5-Methylthioadenosine + Phosphate => Adenine + 5-Methylthio-5-deoxy-D-ribose 1-phosphate  (cytosol)

4. 5-methylthioribose-1-phosphate isomerase (MTRI), EC 5.3.1.23
   5-Methylthio-5-deoxy-D-ribose 1-phosphate <=> 5-Methylthio-5-deoxy-D-ribulose 1-phosphate  (cytosol)
   Genes: WP_086032964.1

5. 5-Methylthio-5-deoxy-D-ribulose 1-phosphate dehydratase (MDRPD), EC 4.2.1.109
   5-Methylthio-5-deoxy-D-ribulose 1-phosphate => H2O + 2,3-diketo-5-methylthio-1-phosphopentane  (cytosol)

6. 2,3-diketo-5-methylthio-1-phosphopentane degradation reaction (DKMPPD3)
   3 H2O + 2 NAD+ + 2,3-diketo-5-methylthio-1-phosphopentane => Formate + 4 H+ + 2 NADH + Phosphate + 2-keto-4-methylthiobutyrate  (cytosol)

7. 2-keto-4-methylthiobutyrate transamination (UNK3), EC 2.6.1.5, 2.6.1.57
   L-Glutamate + 2-keto-4-methylthiobutyrate => 2-Oxoglutarate + L-Methionine  (cytosol)

8. 4-aminobutyrate transaminase (ABTA), EC 2.6.1.19
   4-Aminobutanoate + 2-Oxoglutarate => L-Glutamate + Succinic semialdehyde  (cytosol)
   Genes: WP_086033368.1 or WP_086034160.1

9. N-acetylglutamate synthase (ACGS), EC 2.3.1.1
   Acetyl-CoA + L-Glutamate => N-Acetyl-L-glutamate + CoA + H+  (cytosol)
   Genes: WP_086033636.1 or WP_086034304.1

10. Acetylglutamate kinase (ACGK), EC 2.7.2.8
   N-Acetyl-L-glutamate + ATP => N-Acetyl-L-glutamyl 5-phosphate + ADP  (cytosol)
   Genes: WP_086033964.1

11. N-acetyl-g-glutamyl-phosphate reductase (AGPR), EC 1.2.1.38
   N-Acetyl-L-glutamate 5-semialdehyde + NADP+ + Phosphate <=> N-Acetyl-L-glutamyl 5-phosphate + H+ + NADPH  (cytosol)
   Genes: WP_086034305.1

12. Acetylornithine transaminase (ACOTA), EC 2.6.1.11
   N2-Acetyl-L-ornithine + 2-Oxoglutarate <=> N-Acetyl-L-glutamate 5-semialdehyde + L-Glutamate  (cytosol)
   Genes: WP_086034160.1

13. Glutamate 5-kinase (GLU5K), EC 2.7.2.11
   ATP + L-Glutamate => ADP + L-Glutamate 5-phosphate  (cytosol)
   Genes: WP_086034137.1

14. Glutamate-5-semialdehyde dehydrogenase (G5SD), EC 1.2.1.41
   L-Glutamate 5-phosphate + H+ + NADPH => L-Glutamate 5-semialdehyde + NADP+ + Phosphate  (cytosol)
   Genes: WP_086034139.1

15. L-glutamate 5-semialdehyde dehydratase (spontaneous) (G5SADs)
   L-Glutamate 5-semialdehyde => 1-Pyrroline-5-carboxylate + H+ + H2O  (cytosol)
   Genes: none (spontaneous)

16. 1-pyrroline-5-carboxylate dehydrogenase (P5CD), EC 1.5.1.12
   1-Pyrroline-5-carboxylate + 2 H2O + NAD+ => L-Glutamate + H+ + NADH  (cytosol)
   Genes: WP_086034196.1

17. Pyrroline-5-carboxylate reductase(nadh) (P5CRx), EC 1.5.99.8
   1-Pyrroline-5-carboxylate + 2 H+ + NADH => NAD+ + L-Proline  (cytosol)
   Genes: WP_086033597.1

18. Proline dehydrogenase (PROD2), EC 1.5.99.8
   FAD + L-Proline => 1-Pyrroline-5-carboxylate + FADH2 + H+  (cytosol)
   Genes: WP_086034197.1

19. Succinate-semialdehyde dehydrogenase (NAD) (SSALx), EC 1.2.1.24
   H2O + NAD+ + Succinic semialdehyde => 2 H+ + NADH + Succinate  (cytosol)
   Genes: WP_086033433.1

20. Succinate-semialdehyde dehydrogenase (NADP) (SSALy), EC 1.2.1.79
   H2O + NADP+ + Succinic semialdehyde => 2 H+ + NADPH + Succinate  (cytosol)
   Genes: WP_086033339.1 or WP_086033433.1

21. Ornithine transaminase (ORNTA), EC 2.6.1.13
   2-Oxoglutarate + Ornithine => L-Glutamate + L-Glutamate 5-semialdehyde  (cytosol)
   Genes: WP_086034160.1

22. Putrescine Transaminase (PTRCTA), EC 2.6.1.82
   2-Oxoglutarate + Putrescine => 4-Aminobutanal + L-Glutamate  (cytosol)
   Genes: WP_086033368.1

23. Carbamoyl-phosphate synthase (glutamine-hydrolysing) (CBPS), EC 6.3.5.5
   2 ATP + L-Glutamine + H2O + Bicarbonate => 2 ADP + Carbamoyl phosphate + L-Glutamate + 2 H+ + Phosphate  (cytosol)
   Genes: WP_086033181.1 or WP_086033694.1 or (WP_086033181.1 and WP_086033694.1)

24. Ornithine carbamoyltransferase (OCBT), EC 2.1.3.3
   Carbamoyl phosphate + Ornithine <=> L-Citrulline + H+ + Phosphate  (cytosol)
   Genes: WP_086033535.1

25. Argininosuccinate synthase (ARGSS), EC 6.3.4.5
   L-Aspartate + ATP + L-Citrulline => AMP + N(omega)-(L-Arginino)succinate + H+ + Diphosphate  (cytosol)
   Genes: WP_086033534.1

26. Argininosuccinate lyase (ARGSL), EC 4.3.2.1
   N(omega)-(L-Arginino)succinate <=> L-Arginine + Fumarate  (cytosol)
   Genes: WP_086034664.1

27. Arginine decarboxylase (ARGDC), EC 4.1.1.19
   L-Arginine + H+ => Agmatine + CO2  (cytosol)
   Genes: WP_086032910.1

28. Agmatinase (AGMT), EC 3.5.3.11
   Agmatine + H2O => Putrescine + Urea  (cytosol)
   Genes: WP_086032911.1